Organism: Vogesella XCS3, genome GCF_020616155.1 (Betaproteobacteria); 22 of 26 orthologous groups of one pathway present.

- AlaS, Alanyl-tRNA synthetase (COG0013; EC 6.1.1.7): LCH97_RS01210 (WP_227302993.1, 876 aa)
  tRNA(Ala) + L-alanine + ATP = L-alanyl-tRNA(Ala) + AMP + diphosphate
- ArgS, Arginyl-tRNA synthetase (COG0018; EC 6.1.1.19): LCH97_RS02205 (WP_227303172.1, 572 aa)
  tRNA(Arg) + L-arginine + ATP = L-arginyl-tRNA(Arg) + AMP + diphosphate
- AspS, Aspartyl-tRNA synthetase (COG0173; EC 6.1.1.12): LCH97_RS09005 (WP_017508124.1, 597 aa)
  tRNA(Asp) + L-aspartate + ATP = L-aspartyl-tRNA(Asp) + AMP + diphosphate
- CysS, Cysteinyl-tRNA synthetase (COG0215; EC 6.1.1.16): LCH97_RS00875 (WP_227302946.1, 457 aa)
  tRNA(Cys) + L-cysteine + ATP = L-cysteinyl-tRNA(Cys) + AMP + diphosphate
- GatA, Asp-tRNAAsn/Glu-tRNAGln amidotransferase A subunit or related amidase (COG0154; EC 6.3.5.7): LCH97_RS11315 (WP_227301777.1, 483 aa)
  L-glutamyl-tRNA(Gln) + L-glutamine + ATP + H2O = L-glutaminyl-tRNA(Gln) + L-glutamate + ADP + phosphate + H(+)
- GatB, Asp-tRNAAsn/Glu-tRNAGln amidotransferase B subunit (COG0064): LCH97_RS11310 (WP_227301776.1, 477 aa)
- GatC, Asp-tRNAAsn/Glu-tRNAGln amidotransferase C subunit (COG0721): LCH97_RS11320 (WP_026107698.1, 95 aa)
- GlyS, Glycyl-tRNA synthetase beta subunit (COG0751; EC 6.1.1.14): LCH97_RS17450 (WP_227305418.1, 688 aa)
  tRNA(Gly) + glycine + ATP = glycyl-tRNA(Gly) + AMP + diphosphate
- GlyQ, Glycyl-tRNA synthetase alpha subunit (COG0752; EC 6.1.1.14): LCH97_RS17440 (WP_147689114.1, 296 aa)
  tRNA(Gly) + glycine + ATP = glycyl-tRNA(Gly) + AMP + diphosphate
- HisS, Histidyl-tRNA synthetase (COG0124; EC 6.1.1.21): LCH97_RS07365 (WP_227304565.1, 423 aa)
  tRNA(His) + L-histidine + ATP = L-histidyl-tRNA(His) + AMP + diphosphate + H(+)
- IleS, Isoleucyl-tRNA synthetase (COG0060; EC 6.1.1.5): LCH97_RS16950 (WP_227302670.1, 926 aa)
  tRNA(Ile) + L-isoleucine + ATP = L-isoleucyl-tRNA(Ile) + AMP + diphosphate
- LeuS, Leucyl-tRNA synthetase (COG0495; EC 6.1.1.4): LCH97_RS11910 (WP_227301880.1, 871 aa)
  tRNA(Leu) + L-leucine + ATP = L-leucyl-tRNA(Leu) + AMP + diphosphate
- LysU, Lysyl-tRNA synthetase (class II) (COG1190; EC 6.1.1.6): LCH97_RS08460 (WP_227305055.1, 502 aa)
  tRNA(Lys) + L-lysine + ATP = L-lysyl-tRNA(Lys) + AMP + diphosphate
- MetG, Methionyl-tRNA synthetase (COG0143; EC 6.1.1.10): LCH97_RS07785 (WP_227304772.1, 686 aa)
  tRNA(Met) + L-methionine + ATP = L-methionyl-tRNA(Met) + AMP + diphosphate
- PheS, Phenylalanyl-tRNA synthetase alpha subunit (COG0016; EC 6.1.1.20): LCH97_RS08115 (WP_227304923.1, 328 aa)
  tRNA(Phe) + L-phenylalanine + ATP = L-phenylalanyl-tRNA(Phe) + AMP + diphosphate + H(+)
- PheT, Phenylalanyl-tRNA synthetase beta subunit (COG0072; EC 6.1.1.20): LCH97_RS08110 (WP_227304920.1, 786 aa)
  tRNA(Phe) + L-phenylalanine + ATP = L-phenylalanyl-tRNA(Phe) + AMP + diphosphate + H(+)
- ProS, Prolyl-tRNA synthetase (COG0442; EC 6.1.1.15): LCH97_RS13885 (WP_227302214.1, 568 aa)
  tRNA(Pro) + L-proline + ATP = L-prolyl-tRNA(Pro) + AMP + diphosphate
- SerS, Seryl-tRNA synthetase (COG0172; EC 6.1.1.11): LCH97_RS05730 (WP_227303975.1, 428 aa)
  (1) tRNA(Ser) + L-serine + ATP = L-seryl-tRNA(Ser) + AMP + diphosphate + H(+). (2) tRNA(Sec) + L-serine + ATP = L-seryl-tRNA(Sec) + AMP + diphosphate + H(+)
- TrpS, Tryptophanyl-tRNA synthetase (COG0180; EC 6.1.1.2): LCH97_RS08915 (WP_227301427.1, 341 aa), LCH97_RS17100 (WP_227302695.1, 398 aa)
  tRNA(Trp) + L-tryptophan + ATP = L-tryptophyl-tRNA(Trp) + AMP + diphosphate + H(+)
- TyrS, Tyrosyl-tRNA synthetase (COG0162; EC 6.1.1.1): LCH97_RS04620 (WP_227303636.1, 424 aa)
  tRNA(Tyr) + L-tyrosine + ATP = L-tyrosyl-tRNA(Tyr) + AMP + diphosphate + H(+)
- ThrS, Threonyl-tRNA synthetase (COG0441; EC 6.1.1.3): LCH97_RS08135 (WP_017507002.1, 633 aa)
  tRNA(Thr) + L-threonine + ATP = L-threonyl-tRNA(Thr) + AMP + diphosphate + H(+)
- ValS, Valyl-tRNA synthetase (COG0525; EC 6.1.1.9): LCH97_RS01510 (WP_227305229.1, 938 aa)
  tRNA(Val) + L-valine + ATP = L-valyl-tRNA(Val) + AMP + diphosphate
Not found in this genome: AsnS (COG0017), GRS1 (COG0423), LysS (COG1384), SepRS (COG2024)

Pathway or system: Aminoacyl-tRNA synthetases.
